1-deoxy-D-xylulose 5-phosphate biosynthesis in Paenibacillus baekrokdamisoli

Class: Metabolic intermediate biosynthesis. Proteins placed by automatic annotation (unreviewed entries).

Sub-pathway: 1-deoxy-D-xylulose 5-phosphate from D-glyceraldehyde 3-phosphate and pyruvate
Step 1 of 1: 1-deoxy-D-xylulose-5-phosphate synthase (EC 2.2.1.7). Genes: dxs (Back11_24480, A0A3G9J8C1)
  D-glyceraldehyde 3-phosphate + pyruvate + H(+) = 1-deoxy-D-xylulose 5-phosphate + CO2 [RHEA:12605]
